Aminoacyl-tRNA synthetases in Candidatus Electrothrix communis

Genome GCA_030644725.1 (Thermodesulfobacteriota); 23 of 26 orthologous groups present.

- AlaS, Alanyl-tRNA synthetase (COG0013; EC 6.1.1.7): QTN59_15730 (WLE96123.1, 883 aa)
- AsnS, Aspartyl/asparaginyl-tRNA synthetase (COG0017; EC 6.1.1.22): QTN59_13690 (WLE95725.1, 458 aa)
- ArgS, Arginyl-tRNA synthetase (COG0018; EC 6.1.1.19): QTN59_04350 (WLE98067.1, 551 aa)
- AspS, Aspartyl-tRNA synthetase (COG0173; EC 6.1.1.12): QTN59_01905 (WLE97595.1, 594 aa)
- CysS, Cysteinyl-tRNA synthetase (COG0215; EC 6.1.1.16): QTN59_00660 (WLE97350.1, 493 aa), QTN59_09595 (WLE99074.1, 783 aa)
- GatA, Asp-tRNAAsn/Glu-tRNAGln amidotransferase A subunit or related amidase (COG0154; EC 6.3.5.7): QTN59_11945 (WLE95393.1, 485 aa)
- GatB, Asp-tRNAAsn/Glu-tRNAGln amidotransferase B subunit (COG0064): QTN59_13230 (WLE95639.1, 473 aa)
- GatC, Asp-tRNAAsn/Glu-tRNAGln amidotransferase C subunit (COG0721): QTN59_21120 (WLE97161.1, 95 aa)
- GlyS, Glycyl-tRNA synthetase beta subunit (COG0751; EC 6.1.1.14): QTN59_00090 (WLE97242.1, 690 aa)
- GlyQ, Glycyl-tRNA synthetase alpha subunit (COG0752; EC 6.1.1.14): QTN59_15980 (WLE96171.1, 295 aa)
- HisS, Histidyl-tRNA synthetase (COG0124; EC 6.1.1.21): QTN59_01900 (WLE97594.1, 418 aa)
- IleS, Isoleucyl-tRNA synthetase (COG0060; EC 6.1.1.5): QTN59_12970 (WLE95589.1, 935 aa)
- LeuS, Leucyl-tRNA synthetase (COG0495; EC 6.1.1.4): QTN59_20165 (WLE96976.1, 837 aa)
- LysU, Lysyl-tRNA synthetase (class II) (COG1190; EC 6.1.1.6): QTN59_06005 (WLE98385.1, 46 aa), QTN59_06015 (WLE98387.1, 502 aa)
- MetG, Methionyl-tRNA synthetase (COG0143; EC 6.1.1.10): QTN59_16000 (WLE96175.1, 653 aa)
- PheS, Phenylalanyl-tRNA synthetase alpha subunit (COG0016; EC 6.1.1.20): QTN59_08935 (WLE98948.1, 336 aa)
- PheT, Phenylalanyl-tRNA synthetase beta subunit (COG0072; EC 6.1.1.20): QTN59_08930 (WLE98947.1, 821 aa)
- ProS, Prolyl-tRNA synthetase (COG0442; EC 6.1.1.15): QTN59_00520 (WLE97324.1, 577 aa)
- SerS, Seryl-tRNA synthetase (COG0172; EC 6.1.1.11): QTN59_04100 (WLE98018.1, 423 aa)
- TrpS, Tryptophanyl-tRNA synthetase (COG0180; EC 6.1.1.2): QTN59_07030 (WLE98585.1, 322 aa)
- TyrS, Tyrosyl-tRNA synthetase (COG0162; EC 6.1.1.1): QTN59_08550 (WLE98876.1, 407 aa)
- ThrS, Threonyl-tRNA synthetase (COG0441; EC 6.1.1.3): QTN59_08955 (WLE98951.1, 644 aa)
- ValS, Valyl-tRNA synthetase (COG0525; EC 6.1.1.9): QTN59_05025 (WLE98196.1, 897 aa)
Not found in this genome: GRS1 (COG0423), LysS (COG1384), SepRS (COG2024)
